leucopelargonidin and leucocyanidin biosynthesis

Organism: Nelumbo nucifera
Source: SacredlotusCyc enzyme list, placed on PMN pathways by enzyme name (computationally predicted pathway/genome database)

Reactions in order:
1. (+)-dihydrokaempferol + NADPH + dioxygen => (+)-taxifolin + NADP+ + H2O (EC 1.14.13.21; RXN-525)
   enzyme: flavonoid 3'-monooxygenase, encoded by LOC104609273, LOC104598992, LOC104599568, LOC104593455, LOC104594156, LOC104604683, LOC104591715, LOC104597909, LOC104597960
2. (2S)-eriodictyol + dioxygen + 2-oxoglutarate => (+)-taxifolin + CO2 + succinate (EC 1.14.11.9; RXN-7775)
   no enzyme is linked to this step in the database
3. (+)-taxifolin + NADPH + 2 H+ => (2R,3S,4S)-leucocyanidin + NADP+ (EC 1.1.1.219; RXN-600)
   enzyme: dihydroflavonol 4-reductase, encoded by LOC104593889, LOC104601829, LOC104603968, LOC104605374, LOC104589961, LOC104585748
   enzyme: dihydroquercetin 4-reductase, encoded by LOC104589331, LOC104589332, LOC104589333, LOC104590621
   follows step 1
4. (+)-dihydrokaempferol + NADPH + H+ => (2R,3S,4S)-leucopelargonidin + NADP+ (EC 1.1.1.219; DIHYDROKAEMPFEROL-4-REDUCTASE-RXN)
   no enzyme is linked to this step in the database

Genes (19): LOC104609273, LOC104598992, LOC104599568, LOC104593455, LOC104594156, LOC104604683, LOC104591715, LOC104597909, LOC104597960, LOC104593889, LOC104601829, LOC104603968, LOC104589331, LOC104589332, LOC104589333, LOC104605374, LOC104589961, LOC104590621, LOC104585748

Identifier: PWY1F-823
Pathway class: Leucoanthocyanidin (flavan-3,4-diols) Biosynthesis
Linked pathways: proanthocyanidins biosynthesis from flavanols -> anthocyanin biosynthesis; (2R,3S,4S)-leucocyanidin -> proanthocyanidins biosynthesis from flavanols -> anthocyanin biosynthesis; (2R,3S,4S)-leucopelargonidin -> proanthocyanidins biosynthesis from flavanols -> anthocyanin biosynthesis; (+)-dihydrokaempferol -> flavonoid biosynthesis; (2S)-naringenin -> flavonoid biosynthesis
Evidence in the reference record: experimental
References: PMID 12828368, 12435592, 15720617, 11402179, 11287230, 10504566, 10536025, 8223617, 8685272, 11030432

Summary (from the reference record of this pathway):
General background: Leucoanthocyanidins such as leucopelargonidin and leucocyanidin are colorless intermediates in the biosynthetic course to build up the corresponding colored anthocyanins (anthocyanin biosynthesis) [PMID 12828368]. Leucoanthocyanidins are compounds at a branch-point embedded in that metabolic sequence. They either can be oxidized to form anthocyanins or can be reduced to serve as precursors for catechins and proanthocyanins (proanthocyanidins biosynthesis from flavanols) [PMID 12435592] [PMID 15720617]. As such leucoanthocyanidins represent an important regulatory point to feed a range of flavonoid subclasses of diverse biological properties [PMID 11402179]. Flavonoids are extensively modified by a number of reactions such as hydroxylation, methylation, glycosylation and acylation. The hydroxylation of the flavonoid B-ring at the 3',4' or 5' position leads to a variety of flavonoids contributing to different colors of flowers and seeds [PMID 11287230]. The monohydroxylated leucopelargonidin and the dihydroxylated leucocyanidin give rise to anthocyanins adding red/pink colors to a broad variety of plants, including Arabidopsis thaliana [PMID 10504566] [PMID 10536025]. About the pathway: Leucopelargonidin and leucocyanidin derive from dihydrokaempferol and dihydroquercetin, respectively which, in turn are either formed by a Fe2+/oxoglutarate-dependent hydroxylation of naringenin to generate dihydrokaempferol and eriodictyol to make dihydroquercetin [PMID 8223617] [PMID 8685272] or a cytochrome P450-dependent monooxygenase (flavonoid 3'hydroxylase) which hydroxylates dihydrokaempferol to form dihydroquercetin [PMID 11030432]. The discernible step in the biosynthetic route towards leucoanthocyanidins is the stereospecific reduction of (2R,3R)-dihydroflavonols carried out by dihydroflavonol 4-reductase. The enzyme exhibits a pronounced substrate specificity which determines a visible pattern of anthocyanins, catechins and proanthocyanidins indicative for certain species [PMID 12435592]. The lack of the B-ring modifying enzyme flavonoid 3',5'-hydroxylase catalyzing the formation of 3',4',5'-pentahydroxylated compounds and derivatives thereof (e.g. dihydromyricetin) in Arabidopsis [PMID 10536025] prevents the biosynthesis of the glucosylated anthocyanidins delphinidin, petunidin and malvidin, contributing to the blue/violet colors in plants (compare leucodelphinidin biosynthesis).
